Organism: Cucumis sativus L.
Source: MapMan bin assignment (PLAZA 5.0)

Plastidial protease (2):
CsaV3_4G012000, CsaV3_6G001740

Plastidial inner envelope protease (1):
CsaV3_2G034890

Carboxy-terminal processing peptidase (3):
CsaV3_4G031400, CsaV3_1G032720, CsaV3_2G012180

Plastidic signal peptidase (4):
CsaV3_1G025510 CsaV3_2G028260 CsaV3_4G033950 CsaV3_6G034140

Stromal processing peptidase (1):
CsaV3_2G009400

MapMan bin: Protein modification > targeting peptide maturation > plastid
Identifier: 18.11.3
Parent bin: Protein modification > targeting peptide maturation
Child terms with annotated genes: Protein modification > targeting peptide maturation > plastid > plastidial protease (EGY) (2); Protein modification > targeting peptide maturation > plastid > plastidial inner envelope protease (AraSP) (1); Protein modification > targeting peptide maturation > plastid > carboxy-terminal processing peptidase (CtpA) (3); Protein modification > targeting peptide maturation > plastid > plastidic signal peptidase (PLSP/TPP) (4); Protein modification > targeting peptide maturation > plastid > stromal processing peptidase (SPP) (1)
